L-methionine biosynthesis via de novo pathway in Sphingobium algorifonticola

Class: Amino-acid biosynthesis. Proteins placed by automatic annotation (unreviewed entries).

Sub-pathway: L-homocysteine from O-succinyl-L-homoserine
Step 1 of 1. Genes: metZ (ENE74_11555, A0A437J7P9)
  O-succinyl-L-homoserine + hydrogen sulfide = L-homocysteine + succinate [RHEA:27826]

Sub-pathway: L-homoserine from L-aspartate
Step 1 of 3: aspartate kinase (EC 2.7.2.4). Genes: ENE74_05705 (A0A437J8E5)
  L-aspartate + ATP = 4-phospho-L-aspartate + ADP [RHEA:23776]
Step 2 of 3: aspartate-semialdehyde dehydrogenase (EC 1.2.1.11). Genes: asd (ENE74_10530, A0A437J6U3)
  L-aspartate 4-semialdehyde + phosphate + NADP(+) = 4-phospho-L-aspartate + NADPH + H(+) [RHEA:24284]

Sub-pathway: O-acetyl-L-homoserine from L-homoserine
Step 1 of 1: homoserine O-acetyltransferase (EC 2.3.1.31). Genes: metXA (ENE74_04525, A0A437JD52)
  L-homoserine + acetyl-CoA = O-acetyl-L-homoserine + CoA [RHEA:13701]

Not placed at a step:
Other members. Genes: ENE74_06445 (A0A437J8S0)
